Folate biosynthesis in Rippkaea orientalis PCC 8801

Genome GCF_000021805.1 (Cyanobacteriota); 7 of 9 orthologous groups present.

- FolE, GTP cyclohydrolase I (COG0302; EC 3.5.4.16): PCC8801_RS04235 (WP_012594217.1, 214 aa), PCC8801_RS04475 (WP_012594264.1, 239 aa)
- PhoA, Alkaline phosphatase (COG1785; EC 3.1.3.1): PCC8801_RS03725 (WP_241392650.1, 775 aa), PCC8801_RS09680 (WP_012595292.1, 627 aa)
- FolB, Dihydroneopterin aldolase (COG1539; EC 4.1.2.25): PCC8801_RS02205 (WP_012593817.1, 118 aa)
- FolK, 7,8-dihydro-6-hydroxymethylpterin-pyrophosphokinase (COG0801; EC 2.7.6.3): PCC8801_RS07005 (WP_012594769.1, 161 aa), PCC8801_RS15485 (WP_012596408.1, 139 aa)
- FolP, Dihydropteroate synthase (COG0294; EC 2.5.1.15): PCC8801_RS11460 (WP_012595635.1, 279 aa), PCC8801_RS12635 (WP_012595856.1, 127 aa)
- FolC, Folylpolyglutamate synthase/Dihydrofolate synthase (COG0285; EC 6.3.2.12;EC 6.3.2.17): PCC8801_RS01025 (WP_012593588.1, 418 aa), PCC8801_RS13685 (WP_012596073.1, 436 aa)
- FolA, Dihydrofolate reductase (COG0262; EC 1.5.1.3): PCC8801_RS03125 (WP_012594001.1, 176 aa)
Not found in this genome: FolE2 (COG1469), NIF3 (COG0327)
